MapMan bin: Lipid metabolism > fatty acid biosynthesis > citrate shuttle > cytosolic NADP-dependent malic enzyme
Species: Lupinus albus
Database: MapMan bin assignment (PLAZA 5.0)
Identifier: 5.1.1.4
Parent bin: Lipid metabolism > fatty acid biosynthesis > citrate shuttle

Genes assigned to this bin (6):
Lalb_Chr05g0223171, Lalb_Chr09g0331521, Lalb_Chr11g0064571, Lalb_Chr14g0373041, Lalb_Chr22g0351541, Lalb_Chr23g0269701
